Exchange and demand reactions in unclassified Lachnoclostridium (metagenomic species pangenome msp_1183)
Subsystem of Gut microbiome atlas model msp_1183, a genome-scale metabolic model of unclassified Lachnoclostridium (metagenomic species pangenome msp_1183). It holds 119 reactions.

Boundary reactions, boundary, both ways: Cl-; Cu2+; Mg; Ca2+; H2O; Fe2+; fe3; L-Alanine; L-Arginine; L-Asparagine; L-Aspartate; L-Cysteine; L-Glutamate; L-Glutamine; L-Histidine; L-Isoleucine; L-Leucine; L-Lysine; L-Methionine; L-Phenylalanine; L-Threonine; L-Tryptophan; L-Tyrosine; L-Valine; Glycine; L-Proline; Mn2+; Co2+; Folate; H+; Zn2+; L-Serine.
Boundary reactions, boundary, closed by default: Sulfate; O2; H2S; Allantoin; Amylotriose; BIOT; Cytidine; Cytosine; D-Alanine; Deoxyguanosine; Deoxyinosine; Deoxyuridine; D-Serine; Glycerol; GSH; Guanine; Homocysteine; L-Inositol; Ornithine; PPi; XAN; 5'-Deoxyadenosine; BET; Calomide; Cbl; Citrate; Cys-Gly; Glycolaldehyde; Maltohexaose; Methanol; N-Acetyl-D-glucosamine; PM; Putrescine; Spermidine; Taurine; Thiamin; Oxidized glutathione; Adenine; Nicotinamide; D-Glutamate; Siroheme; Menaquinone 7; 2-Demethylmenaquinone 8; Menaquinone 8; Ubiquinone-8; Nicotinamide ribonucleotide; 1,2-Diacyl-sn-glycerol dioctadecanoyl; Amylose; H2O2; Sulfite.
Boundary reactions, boundary, leaves the system: NH3; Biomass; D-Lactate; Ethanol; Formate; L-Lactate; Propionate; CO2; Acetate; Succinate; Acetaldehyde; Acetoacetate; Formaldehyde; Fumarate; Isovaleric acid.
Boundary reactions, boundary, enters the system: Nitrite; Phosphate; D-Glucose; Adenosine; AMP; Deoxyadenosine; D-Ribose; Heme; HYXN; Inosine; LACT; Maltose; Niacin; Pyridoxal; Riboflavin; Thyminose; Uracil; Uridine; PAN; D-Fructose; beta D-Galactose; Starch.